Organism: Marinithermofilum abyssi. Proteins placed by automatic annotation (unreviewed entries).

Sub-pathway: AMP from ADP
Step 1 of 1: adenylate kinase (EC 2.7.4.3). Genes: adk (GCM10011571_23530, A0A8J2YD18)
  AMP + ATP = 2 ADP [RHEA:12973]

Sub-pathway: AMP from adenine
Step 1 of 1: adenine phosphoribosyltransferase (EC 2.4.2.7). Genes: apt (GCM10011571_31930, A0A8J2VJK9)
  AMP + diphosphate = 5-phospho-alpha-D-ribose 1-diphosphate + adenine [RHEA:16609]

Pathway: AMP biosynthesis via salvage pathway (purine metabolism) in Marinithermofilum abyssi.
